MapMan bin: Protein homeostasis > ubiquitin-proteasome system > ubiquitin-fold protein conjugation > ubiquitin conjugation (ubiquitylation) > ubiquitin-ligase E3 activities > RING-domain E3 ligase activities > RING-v-class E3 ligase
Species: Marchantia polymorpha
Database: MapMan bin assignment (PLAZA 5.0)
Identifier: 19.2.2.1.4.3.4
Parent bin: Protein homeostasis > ubiquitin-proteasome system > ubiquitin-fold protein conjugation > ubiquitin conjugation (ubiquitylation) > ubiquitin-ligase E3 activities > RING-domain E3 ligase activities

Genes assigned to this bin (1):
- Mapoly0079s0072
